Osmoregulated periplasmic glucan (OPG) biosynthesis in Paroceanicella profunda

Class: Glycan metabolism. Proteins placed by automatic annotation (unreviewed entries).

Other members. Genes: FDP22_17590 (A0A5B8FY55), FDP22_17055 (A0A5B8G234), FDP22_17575 (A0A5B8G2M7)
